Organism: Acinetobacter silvestris. Proteins placed by automatic annotation (unreviewed entries).

Member: glucosamine-1-phosphate N-acetyltransferase (EC 2.3.1.157); UDP-N-acetylglucosamine diphosphorylase (EC 2.7.7.23). Genes: glmU (B9T28_12205, A0A1Y3CGL1)
  alpha-D-glucosamine 1-phosphate + acetyl-CoA = N-acetyl-alpha-D-glucosamine 1-phosphate + CoA + H(+) [RHEA:13725]
  N-acetyl-alpha-D-glucosamine 1-phosphate + UTP + H(+) = UDP-N-acetyl-alpha-D-glucosamine + diphosphate [RHEA:13509]
Member: UDP-3-O-(3-hydroxymyristoyl)glucosamine N-acyltransferase (EC 2.3.1.191). Genes: lpxD (B9T28_03520, A0A1Y3CMJ5)
  a UDP-3-O-[(3R)-3-hydroxyacyl]-alpha-D-glucosamine + a (3R)-hydroxyacyl-[ACP] = a UDP-2-N,3-O-bis[(3R)-3-hydroxyacyl]-alpha-D-glucosamine + holo-[ACP] + H(+) [RHEA:53836]
Member: lipid-A-disaccharide synthase (EC 2.4.1.182). Genes: lpxB (B9T28_10050, A0A1Y3CHP9)
  a lipid X + a UDP-2-N,3-O-bis[(3R)-3-hydroxyacyl]-alpha-D-glucosamine = a lipid A disaccharide + UDP + H(+) [RHEA:67828]

Pathway: LPS lipid A biosynthesis (bacterial outer membrane biogenesis) in Acinetobacter silvestris.
